Inorganic Ion Transport and Metabolism in Bacillus vireti DSM 15602
Subsystem of EMBL GEMs Bacillus vireti DSM 15602, a genome-scale metabolic model of Bacillus vireti DSM 15602. It holds 33 reactions and 14 genes.
The model file names no subsystems; reactions are grouped by the subsystem or pathway that their identifiers have in BiGG, VMH, KEGG or MetaCyc, so a group may be only a fragment of its pathway.

1. Chloride transport out via proton antiport (2:1) (periplasm)
   H+ [cytosol] + 2 Chloride [periplasm] -> 2 Chloride [cytosol] + H+ [periplasm]

2. Cuprous Oxidase (Cu+1), EC 1.16.3
   4 Cu+ + 4 H+ + O2 -> 4 Cu2+ + 2 H2O  (periplasm)
   Genes: WP_024028661.1

3. Copper transport in via permease (no H+)
   Cu2+ [periplasm] -> Cu2+ [cytosol]
   Genes: WP_047771483.1

4. Copper (Cu+2) ABC transporter (periplasm), EC 3.6.3.4
   ATP [cytosol] + Cu2+ [cytosol] + H2O [cytosol] -> ADP [cytosol] + H+ [cytosol] + Phosphate [cytosol] + Cu2+ [periplasm]
   Genes: WP_082195794.1

5. FMNH2-dependent monooxygenase, EC 1.14.14.5
   Reduced FMN + Isethionic acid + O2 -> FMN + Glycolaldehyde + H+ + H2O + Sulfite  (cytosol)
   Genes: WP_024029913.1

6. FMNH2-dependent monooxygenase (methanesulfonate), EC 1.14.14.5
   Reduced FMN + Methanesulfonate + O2 -> Formaldehyde + FMN + H+ + H2O + Sulfite  (cytosol)
   Genes: WP_024029913.1

7. FMNH2-dependent monooxygenase (ethanesulfonate)
   Ethanesulfonate + Reduced FMN + O2 -> Acetaldehyde + FMN + H+ + H2O + Sulfite  (cytosol)
   Genes: WP_024029913.1

8. FMNH2-dependent monooxygenase (butanesulfonate), EC 1.14.14.5
   Butanesulfonate + Reduced FMN + O2 -> Butanal + FMN + H+ + H2O + Sulfite  (cytosol)
   Genes: WP_024029913.1

9. FMNH2-dependent monooxygenase (sulfoacetate)
   Reduced FMN + O2 + Sulfoacetate -> FMN + Glyoxylate + H+ + H2O + Sulfite  (cytosol)
   Genes: WP_024029913.1

10. Iron (II) transport via ABC system (periplasm)
   ATP [cytosol] + H2O [cytosol] + Fe2+ [periplasm] -> ADP [cytosol] + Fe2+ [cytosol] + H+ [cytosol] + Phosphate [cytosol]
   Genes: WP_024027797.1 or WP_024030260.1

11. Iron (+2) transport in via permease (no H+)
   Fe2+ [periplasm] -> Fe2+ [cytosol]
   Genes: WP_047771483.1

12. Fe-enterobactin transport via ABC system (periplasm), EC 3.6.3.34
   ATP [cytosol] + H2O [cytosol] + Fe-enterobactin [periplasm] -> ADP [cytosol] + Fe-enterobactin [cytosol] + H+ [cytosol] + Phosphate [cytosol]

13. Fe-enterobactin reduction (Fe(III)-unloading)
   Flavin adenine dinucleotide reduced + 2 Fe-enterobactin -> 2 Enterochelin + Flavin adenine dinucleotide oxidized + 2 Fe2+ + 2 H+  (cytosol)

14. Enterochelin transport (secretion periplasm)
   Enterochelin [periplasm] + H+ [periplasm] -> H+ [cytosol] + Enterochelin [extracellular space]

15. Ferroxidase, EC 1.16.3.1
   4 Fe2+ + 4 H+ + O2 -> 4 Fe3+ + 2 H2O  (periplasm)
   Genes: WP_024028661.1

16. Mercury (Hg+2) ABC transporter (periplasm)
   ATP [cytosol] + H2O [cytosol] + Hg2+ [cytosol] -> ADP [cytosol] + H+ [cytosol] + Phosphate [cytosol] + Hg2+ [periplasm]
   Genes: WP_082195794.1

17. Potassium transport out via proton antiport (periplasm)
   Potassium [cytosol] + H+ [periplasm] -> H+ [cytosol] + Potassium [periplasm]
   Genes: WP_051427127.1

18. Magnesium (Mg+2) ABC transporter (ubtake, periplasm), EC 3.6.3.2
   ATP [cytosol] + H2O [cytosol] + Magnesium [periplasm] -> ADP [cytosol] + H+ [cytosol] + Magnesium [cytosol] + Phosphate [cytosol]
   Genes: WP_024031209.1 or WP_034723745.1

19. Manganese transport in via permease (no H+)
   Mn2+ [periplasm] -> Mn2+ [cytosol]
   Genes: WP_047771483.1

20. Nitrious oxide transport (diffusion)
   Nitrous oxide [periplasm] <-> Nitrous oxide [cytosol]
   Genes: none (spontaneous)

21. Sodium transport out via proton antiport (cytoplasm to periplasm)
   Sodium [cytosol] + H+ [periplasm] -> H+ [cytosol] + Sodium [periplasm]
   Genes: WP_024026891.1 or WP_051427127.1

22. Ammonia reversible transport (periplasm)
   Ammonium [periplasm] <-> Ammonium [cytosol]
   Genes: none (spontaneous)

23. Nitrate transport in via nitrite antiport (periplasm)
   Nitrite [cytosol] + Nitrate [periplasm] -> Nitrate [cytosol] + Nitrite [periplasm]
   Genes: WP_024029746.1

24. O2 transport via diffusion (periplasm)
   O2 [periplasm] <-> O2 [cytosol]
   Genes: none (spontaneous)

25. Sulfate transport in via proton symport (periplasm to cytoplasm)
   H+ [periplasm] + Sulfate [periplasm] -> H+ [cytosol] + Sulfate [cytosol]

26. Cadmium (Cd+2) ABC transporter (periplasm), EC 3.6.3.46
   ATP [cytosol] + Cadmium [cytosol] + H2O [cytosol] -> ADP [cytosol] + H+ [cytosol] + Phosphate [cytosol] + Cadmium [periplasm]
   Genes: WP_082195794.1

27. Cadmium (+2) transport in via permease (no H+)
   Cadmium [periplasm] -> Cadmium [cytosol]
   Genes: WP_047771483.1

28. Cobalt (Co+2) ABC transporter (periplasm)
   ATP [cytosol] + Co2+ [cytosol] + H2O [cytosol] -> ADP [cytosol] + H+ [cytosol] + Phosphate [cytosol] + Co2+ [periplasm]
   Genes: WP_082195794.1

29. Cobalt transport in via permease (no H+)
   Co2+ [periplasm] -> Co2+ [cytosol]
   Genes: WP_047771483.1

30. Nickle (Ni+2) ABC transporter (periplasm), EC 3.6.3.24
   ATP [cytosol] + H2O [cytosol] + Nickel [cytosol] -> ADP [cytosol] + H+ [cytosol] + Phosphate [cytosol] + Nickel [periplasm]
   Genes: WP_082195794.1

31. Nickel transport via ABC system (uptake, periplasm), EC 3.6.3.24
   ATP [cytosol] + H2O [cytosol] + Nickel [periplasm] -> ADP [cytosol] + H+ [cytosol] + Nickel [cytosol] + Phosphate [cytosol]
   Genes: WP_024026308.1 and WP_024027065.1 and WP_024027067.1

32. Zinc (Zn+2) ABC transporter, efflux (periplasm), EC 3.6.3.5
   ATP [cytosol] + H2O [cytosol] + Zinc [cytosol] -> ADP [cytosol] + H+ [cytosol] + Phosphate [cytosol] + Zinc [periplasm]
   Genes: WP_082195794.1

33. Zinc transport in via permease (no H+)
   Zinc [periplasm] -> Zinc [cytosol]
   Genes: WP_047771483.1

Genes: WP_082195794.1, WP_047771483.1, WP_024028661.1, WP_024029913.1, WP_024027797.1, WP_024030260.1, WP_051427127.1, WP_024031209.1, WP_034723745.1, WP_024026891.1, WP_024026308.1, WP_024027065.1, WP_024027067.1, WP_024029746.1